Pathway: Other glycan degradation - Brassica oleracea (wild cabbage)
KEGG pathway boe00511
Organism: Brassica oleracea (wild cabbage) (Eukaryotes > Plants > Eudicots > Mustard family)
Genes are placed on KEGG's reference pathway by orthology. The organism may not use every step.
Class: Metabolism > Glycan biosynthesis and metabolism

## Genes
106341831: beta-galactosidase isoform X1 [K01190; EC 3.2.1.23]
106305484: alpha-mannosidase [K01191; EC 3.2.1.24]
106317815: alpha-mannosidase [K01191; EC 3.2.1.24]
106334650: alpha-mannosidase [K01191; EC 3.2.1.24]
106299976: alpha-L-fucosidase 3 [K01206; EC 3.2.1.51]
106342473: alpha-L-fucosidase 1 [K01206; EC 3.2.1.51]
106325542: cytosolic endo-beta-N-acetylglucosaminidase 2-like isoform X1 [K01227; EC 3.2.1.96]
106335012: cytosolic endo-beta-N-acetylglucosaminidase 2 isoform X1 [K01227; EC 3.2.1.96]
106335074: cytosolic endo-beta-N-acetylglucosaminidase 1 [K01227; EC 3.2.1.96]
106306661: probable isoaspartyl peptidase/L-asparaginase 3 [K01444; EC 3.5.1.26]
106296590: beta-galactosidase 17 isoform X1 [K12309; EC 3.2.1.23]
106342243: beta-galactosidase 2 [K12309; EC 3.2.1.23]
106332583: uncharacterized protein LOC106332583 [K12311; EC 3.2.1.24]
106296416: beta-hexosaminidase 3 [K12373; EC 3.2.1.52]
106312424: beta-hexosaminidase 2 [K12373; EC 3.2.1.52]
106336787: beta-hexosaminidase 1 [K12373; EC 3.2.1.52]
106308629: alpha-L-fucosidase 2 [K15923; EC 3.2.1.51]
106300556: non-lysosomal glucosylceramidase [K17108; EC 3.2.1.45]
106306073: non-lysosomal glucosylceramidase [K17108; EC 3.2.1.45]
106320478: non-lysosomal glucosylceramidase [K17108; EC 3.2.1.45]
106327092: non-lysosomal glucosylceramidase [K17108; EC 3.2.1.45]
